A KEGG organism pathway
Organism: Cucurbita moschata (crookneck pumpkin) (Eukaryotes > Plants > Eudicots > Cucumber family)
Derived from the reference map by orthology, which does not show that the pathway is active here.

[Genes]
* 111444963: DNA-directed RNA polymerase I subunit RPA1 [K02999; EC 2.7.7.6]
* 111463020: DNA-directed RNA polymerase I subunit RPA12 [K03000]
* 111454138: DNA-directed RNA polymerase I subunit RPA2 [K03002; EC 2.7.7.6]
* 111435248: DNA-directed RNA polymerase II subunit 1 [K03006; EC 2.7.7.6]
* 111442006: DNA-directed RNA polymerases II, IV and V subunit 11-like [K03008]
* 111433090: DNA-directed RNA polymerase II subunit RPB2 [K03010; EC 2.7.7.6]
* 111434562: DNA-directed RNA polymerase II subunit RPB3 [K03011]
* 111431229: DNA-directed RNA polymerase II subunit RPB7-like [K03015]
* 111440900: DNA-directed RNA polymerase II subunit RPB7-like [K03015]
* 111445199: DNA-directed RNA polymerase II subunit RPB7 isoform X1 [K03015]
* 111445212: DNA-directed RNA polymerase II subunit RPB9 [K03017]
* 111464789: DNA-directed RNA polymerase III subunit RPC1 [K03018; EC 2.7.7.6]
* 111439113: DNA-directed RNA polymerase III subunit RPC11 [K03019]
* 111452057: DNA-directed RNA polymerases I and III subunit RPAC2 [K03020]
* 111449942: DNA-directed RNA polymerase III subunit RPC2 [K03021; EC 2.7.7.6]
* 111456422: DNA-directed RNA polymerase III subunit RPC8 [K03022]
* 111449973: DNA-directed RNA polymerase III subunit RPC3 [K03023]
* 111455808: DNA-directed RNA polymerase III subunit RPC7 [K03024]
* 111450988: DNA-directed RNA polymerase III subunit RPC6 [K03025]
* 111443051: DNA-directed RNA polymerases I and III subunit RPAC1 [K03027]
* rpoA (36165134): DNA-directed RNA polymerase subunit alpha [K03040; EC 2.7.7.6]
* rpoB (36165072): DNA-directed RNA polymerase subunit beta [K03043; EC 2.7.7.6]
* rpoC2 (36165070): DNA-directed RNA polymerase subunit beta' [K03046; EC 2.7.7.6]
* rpoC1 (36165071): DNA-directed RNA polymerase subunit beta' [K03046; EC 2.7.7.6]
* 111435914: DNA-directed RNA polymerase III subunit RPC5 [K14721]
* 111444908: DNA-directed RNA polymerase IV subunit 1 [K16250; EC 2.7.7.6]
* 111456230: DNA-directed RNA polymerase V subunit 1 [K16251; EC 2.7.7.6]
* 111445938: DNA-directed RNA polymerase IV and V subunit 2 [K16252; EC 2.7.7.6]

The pathway described above: RNA polymerase - Cucurbita moschata (crookneck pumpkin)
KEGG pathway cmos03020
Class: Genetic Information Processing > Transcription
